Organism: Aureibaculum algae. Proteins placed by automatic annotation (unreviewed entries).

Member: tRNA (guanine(46)-N(7))-methyltransferase (EC 2.1.1.33). Genes: trmB (FF125_00430, A0A5B7TNJ9)
  guanosine(46) in tRNA + S-adenosyl-L-methionine = N(7)-methylguanosine(46) in tRNA + S-adenosyl-L-homocysteine [RHEA:42708]

Pathway: N(7)-methylguanine-tRNA biosynthesis (trna modification) in Aureibaculum algae.
